Histidine metabolism in Paenibacillus curdlanolyticus YK9
Subsystem of EMBL GEMs Paenibacillus curdlanolyticus YK9, a genome-scale metabolic model of Paenibacillus curdlanolyticus YK9. It holds 9 reactions and 11 genes.
The model file names no subsystems; reactions are grouped by the subsystem or pathway that their identifiers have in BiGG, VMH, KEGG or MetaCyc, so a group may be only a fragment of its pathway.

- Allantoate + H2O ⇌ (-)-Ureidoglycolate + Urea in the cytosol. Allantoate amidinohydrolase  reversible (EC 3.5.3.4), encoded by WP_006039793.1.
- 1-(5-Phosphoribosyl)-5-[(5-phosphoribosylamino)methylideneamino]imidazole-4-carboxamide ⇌ 5-[(5-phospho-1-deoxyribulos-1-ylamino)methylideneamino]-1-(5-phosphoribosyl)imidazole-4-carboxamide in the cytosol. 1-(5-phosphoribosyl)-5-[(5-phosphoribosylamino)methylideneamino)imidazole-4-carboxamide isomerase (EC 5.3.1.16), encoded by WP_006036224.1.
- L-Glutamine + 5-[(5-phospho-1-deoxyribulos-1-ylamino)methylideneamino]-1-(5-phosphoribosyl)imidazole-4-carboxamide → 5-Amino-1-(5-Phospho-D-ribosyl)imidazole-4-carboxamide + D-erythro-1-(Imidazol-4-yl)glycerol 3-phosphate + L-Glutamate + H+ in the cytosol. Imidazole-glycerol-3-phosphate synthase (EC 4.1.3.-), encoded by WP_006039605.1 or (WP_006039605.1 and WP_006039606.1).
- L-Glutamate + 3-(Imidazol-4-yl)-2-oxopropyl phosphate → 2-Oxoglutarate + L-Histidinol phosphate in the cytosol. Histidinol-phosphate transaminase (EC 2.6.1.9), encoded by WP_006036742.1.
- H2O + L-Histidinol phosphate → L-Histidinol + Phosphate in the cytosol. Histidinol-phosphatase (EC 3.1.3.15), encoded by WP_006038691.1 or WP_006039603.1.
- H2O + L-Histidinol + 2 NAD+ → 3 H+ + L-Histidine + 2 NADH in the cytosol. Histidinol dehydrogenase (EC 1.1.1.23), encoded by WP_006039608.1.
- ATP + Alpha-D-Ribose 5-phosphate ⇌ AMP + H+ + 5-Phospho-alpha-D-ribose 1-diphosphate in the cytosol. Phosphoribosylpyrophosphate synthetase (EC 2.7.6.1), encoded by WP_006039602.1.
- ATP + 5-Phospho-alpha-D-ribose 1-diphosphate → Diphosphate + 1-(5-Phosphoribosyl)-ATP in the cytosol. ATP phosphoribosyltransferase (EC 2.4.2.17), encoded by WP_040713276.1.
- H2O + 1-(5-Phosphoribosyl)-ATP → H+ + Diphosphate + 1-(5-Phosphoribosyl)-AMP in the cytosol. Phosphoribosyl-ATP pyrophosphatase (EC 3.6.1.31), encoded by WP_006039604.1.